Chloroalkane and chloroalkene degradation in unclassified Clostridium (metagenomic species pangenome msp_0454)
Subsystem of Gut microbiome atlas model msp_0454, a genome-scale metabolic model of unclassified Clostridium (metagenomic species pangenome msp_0454). It holds 5 reactions.
The model file names no subsystems; reactions are grouped by the subsystem or pathway that their identifiers have in BiGG, VMH, KEGG or MetaCyc, so a group may be only a fragment of its pathway.

- H2O + NAD + 2-Chloroethanal => NADH + 2 H+ + Chloroacetic acid in the cytosol. Chloroacetaldehyde:NAD+ oxidoreductase (EC 1.2.1.3), no gene assigned.
- NAD + trans-3-Chloro-2-propene-1-ol <=> NADH + H+ + 3-Chloroallyl aldehyde in the cytosol. trans-3-Chloro-2-propene-1-ol:NAD+ oxidoreductase (EC 1.1.1.1), no gene assigned.
- H2O + 3-Chloroallyl aldehyde => 3 H+ + trans-3-Chloroacrylic acid in the cytosol. rxn03552 (EC 1.2.1.3), no gene assigned.
- NAD + cis-3-Chloro-2-propene-1-ol <=> NADH + H+ + cis-3-Chloroallyl aldehyde in the cytosol. cis-3-Chloro-2-propene-1-ol:NAD+ oxidoreductase (EC 1.1.1.1), no gene assigned.
- H2O + cis-3-Chloroallyl aldehyde => 3 H+ + cis-3-Chloroacrylic acid in the cytosol. rxn06890 (EC 1.2.1.3), no gene assigned.